D-Amino acid metabolism - Aminipila terrae
KEGG pathway amic00470
Organism: Aminipila terrae (Prokaryotes > Bacteria > Clostridia > Aminipila)
Derived from the reference map by orthology, which does not show that the pathway is active here.
Class: Metabolism > Metabolism of other amino acids

[Reactions]
  L-Histidine <=> D-Histidine (R12313, EC 5.1.1.24). Catalysed by histidine racemase: Ami3637_14300.
  D-Ornithine <=> (2R,4S)-2,4-Diaminopentanoate (R02461, EC 5.4.3.5). Catalysed by D-ornithine 4,5-aminomutase subunit beta: Ami3637_07710; D-ornithine 4,5-aminomutase subunit alpha: Ami3637_07705.
  (2R,4S)-2,4-Diaminopentanoate <=> 2-Amino-4-oxopentanoic acid. (2R,4S)-2,4-Diaminopentanoate + H2O + NAD+ <=> 2-Amino-4-oxopentanoic acid + Ammonia + NADH + H+ (R04200, EC 1.4.1.12, 1.4.1.26). Catalysed by 2,4-diaminopentanoate dehydrogenase: Ami3637_07690.
  (2R,4S)-2,4-Diaminopentanoate <=> 2-Amino-4-oxopentanoic acid. (2R,4S)-2,4-Diaminopentanoate + NADP+ + H2O <=> 2-Amino-4-oxopentanoic acid + NADPH + Ammonia + H+ (R04201, EC 1.4.1.12). Catalysed by 2,4-diaminopentanoate dehydrogenase: Ami3637_07690.
  D-Ornithine => Putrescine. D-Ornithine <=> Putrescine + CO2 (R12304, EC 4.1.1.116). Catalysed by D-ornithine/D-lysine decarboxylase: Ami3637_02380.
  L-Alanine <=> D-Alanine (R00401, EC 5.1.1.1). Catalysed by alanine racemase: alr (Ami3637_03085), alr (Ami3637_06855).
  D-Alanine => D-Alanyl-D-alanine. ATP + 2 D-Alanine <=> ADP + Orthophosphate + D-Alanyl-D-alanine (R01150, EC 6.3.2.4). Catalysed by D-alanine-D-alanine ligase: Ami3637_06565.
  D-Alanine => O-D-Alanyl-poly(ribitol phosphate). ATP + D-Alanine + Poly(ribitol phosphate) <=> AMP + Diphosphate + O-D-Alanyl-poly(ribitol phosphate) (R02718, EC 6.1.1.13). Catalysed by D-alanine--poly(phosphoribitol) ligase subunit 1: dltA (Ami3637_11680); D-alanine--poly(phosphoribitol) ligase subunit 2: dltC (Ami3637_11690).
  L-Aspartate <=> D-Aspartate (R00491, EC 5.1.1.13). Catalysed by aspartate racemase: Ami3637_00180, Ami3637_13540.
  L-Glutamate <=> D-Glutamate (R00260, EC 5.1.1.3). Catalysed by glutamate racemase: Ami3637_10245.
  L-Ornithine <=> D-Ornithine (R00672, EC 5.1.1.12). Catalysed by ornithine racemase: Ami3637_07930, Ami3637_09675.
  D-Proline => 5-Aminopentanoate. 5-Aminopentanoate <=> D-Proline (R02825, EC 1.4.1.12). Catalysed by 2,4-diaminopentanoate dehydrogenase: Ami3637_07690.
  LL-2,6-Diaminoheptanedioate <=> meso-2,6-Diaminoheptanedioate (R02735, EC 5.1.1.7). Catalysed by diaminopimelate epimerase: Ami3637_03065.
  meso-2,6-Diaminoheptanedioate => L-Lysine. meso-2,6-Diaminoheptanedioate <=> L-Lysine + CO2 (R00451, EC 4.1.1.20). Catalysed by diaminopimelate decarboxylase: lysA (Ami3637_03075), lysA (Ami3637_08350).
  D-Lysine <=> (2R,5S)-2,5-Diaminohexanoate (R02852, EC 5.4.3.3). Catalysed by beta-lysine 5,6-aminomutase alpha subunit: Ami3637_09155; beta-lysine 5,6-aminomutase beta subunit: Ami3637_09160.
  (2R,5S)-2,5-Diaminohexanoate => 2-Amino-5-oxohexanoate. (2R,5S)-2,5-Diaminohexanoate + H2O + NAD+ <=> 2-Amino-5-oxohexanoate + Ammonia + NADH + H+ (R04687, EC 1.4.1.12). Catalysed by 2,4-diaminopentanoate dehydrogenase: Ami3637_07690.
  (2R,5S)-2,5-Diaminohexanoate => 2-Amino-5-oxohexanoate. (2R,5S)-2,5-Diaminohexanoate + H2O + NADP+ <=> 2-Amino-5-oxohexanoate + Ammonia + NADPH + H+ (R04688, EC 1.4.1.12). Catalysed by 2,4-diaminopentanoate dehydrogenase: Ami3637_07690.
  D-Lysine => Cadaverine. D-Lysine <=> Cadaverine + CO2 (R12305, EC 4.1.1.116). Catalysed by D-ornithine/D-lysine decarboxylase: Ami3637_02380.

[Compounds on the reference map, across all species]
Pyruvate; L-Glutamate; 2-Oxoglutarate; Oxaloacetate; Glycine; L-Alanine; L-Lysine; L-Aspartate; L-Arginine; L-Glutamine; L-Serine; L-Methionine; L-Ornithine; L-Phenylalanine; Acetaldehyde; L-Cysteine; D-Alanine; Putrescine; L-Histidine; L-Proline; Phenylpyruvate; L-Threonine; D-Glutamate; D-Aspartate; 5-Aminopentanoate; 2,5-Dioxopentanoate; D-Ornithine; N-Acetyl-L-glutamate; LL-2,6-Diaminoheptanedioate; meso-2,6-Diaminoheptanedioate; UDP-N-acetylmuramoyl-L-alanyl-D-glutamate; D-Lysine; D-Serine; D-Proline; D-Arginine; D-Cysteine; D-Glutamine; D-Threonine; D-Methionine; D-Alanyl-D-alanine; 5-Amino-2-oxopentanoic acid; Hydroxyproline; 4-Methylthio-2-oxobutanoic acid; Bacitracin; Cadaverine; D-Lombricine; 5-Oxo-D-proline; D-Phenylalanine; N-Phospho-D-lombricine; 6-Amino-2-oxohexanoate; 2-Amino-4-oxopentanoic acid; cis-4-Hydroxy-D-proline; 1-Pyrroline-2-carboxylate; 5-Guanidino-2-oxopentanoate; 5-D-Glutamyl-D-glutamyl-peptide; (2R,4S)-2,4-Diaminopentanoate; O-D-Alanyl-poly(ribitol phosphate); 1-Pyrroline-4-hydroxy-2-carboxylate; D-Alanyl-alanyl-poly(glycerolphosphate); (2R,5S)-2,5-Diaminohexanoate; N-Acetyl-D-phenylalanine; 2-Amino-5-oxohexanoate; Linatine; 2-Oxo-4-hydroxy-5-aminovalerate; Pyrrole-2-carboxylate; D-Histidine; Staphylopine; (2S)-2-Amino-4-{[(1R)-1-carboxy-2-(1H-imidazol-4-yl)ethyl]amino}butanoate; N-Acetyl-D-glutamate

[Related pathways]
  Glycolysis / Gluconeogenesis; Citrate cycle (TCA cycle); Alanine, aspartate and glutamate metabolism; Glycine, serine and threonine metabolism; Cysteine and methionine metabolism; Lysine biosynthesis; Lysine degradation; Arginine and proline metabolism; Histidine metabolism; Phenylalanine metabolism; Peptidoglycan biosynthesis; Pyruvate metabolism
